Clusters of the STRING functional association network
Organism: Xenopus tropicalis

Mixed, incl. Histone H3-K9 methylation, and Chromocenter: ehmt1, cbx3, cbx5, suv39h2, plekho2-2, celf3-2, wiz, cdyl2, ehmt2, cbx1
Mixed, incl. N-terminal to some SET domains, and Homeobox protein, antennapedia type: cbx3, cbx5, suv39h2, cdyl2, ehmt2
ESC/E(Z) complex: eed, rbbp7, ezh2, suz12, rbbp4, ezh1, phf19, PHF1, ENSXETP00000050419, JARID2
Transcriptional Regulation by E2F6, and CAF-1 complex: eed, rbbp7, ezh2, suz12, rbbp4
Mixed, incl. DNA replication-dependent chromatin assembly, and DNA replication-independent chromatin assembly: ubn1, CABIN1, hat1, wdr73, c5orf15-2, HIRA, igf3-2, h4c1-17, tlk1, nasp, asf1a, asf1b, ENSXETP00000033345, chaf1b, tlk2, CHAF1A
DNA replication-dependent chromatin assembly: hat1, wdr73, nasp, asf1b, chaf1b, CHAF1A
DNA replication-independent chromatin assembly, and Protein K6-linked deubiquitination: ubn1, CABIN1, HIRA, tlk1, asf1a, tlk2
Eukaryotic translation initiation factor 3 complex: eif3m, eif3d, eif3h, eif3l, eif3k
Mixed, incl. ISWI-type complex, and Methyl-CpG binding domain: ATAD2B, ddias, ercc6l, CHD6, BEND3, bptf, rsf1, hells, smarca1, WDR76, smarca5, SEMA4B, CHD7, rcn3-2, BAZ1A, BAZ2B, BAZ2A, chrac1
Mixed, incl. ISWI-type complex, and Pericentric heterochromatin assembly: ATAD2B, CHD6, bptf, rsf1, hells, smarca1, WDR76, smarca5, CHD7, BAZ1A, BAZ2B, chrac1
ISWI-type complex: bptf, rsf1, smarca1, smarca5, BAZ1A, chrac1
Histone acetyltransferase complex, and Swr1 complex: STAC, msl1, samd13, rgn, kat8, znhit1, yeats4, ENSXETP00000009992, ENSXETP00000010749, jade1, h2az2, LOC100488825, ing2, h3c13-8, ING4, actr6, JADE2, kat5, h3c13-14, msl2, vps72, brd2, actl6a, LOC100145162, ep400, msl3, ogfr, impa1-2, epc1, brd3, epc2, rab15-2, pus10, ENSXETP00000043168, cfdp1, ing5, h3c13-16, arid4b, begain, kat7, ing3, brpf3, brdt, meaf6, brpf1, dmap1
Mixed, incl. NuA4 histone acetyltransferase complex, and Swr1 complex: STAC, msl1, kat8, znhit1, yeats4, ENSXETP00000009992, ENSXETP00000010749, h2az2, LOC100488825, ing2, h3c13-8, actr6, kat5, h3c13-14, msl2, vps72, brd2, actl6a, LOC100145162, ep400, msl3, ogfr, impa1-2, epc1, brd3, epc2, rab15-2, pus10, ENSXETP00000043168, cfdp1, h3c13-16, arid4b, begain, kat7, ing3, brdt, meaf6, dmap1
Mixed, incl. NuA4 histone acetyltransferase complex, and MOZ/SAS family: STAC, msl1, kat8, znhit1, yeats4, ENSXETP00000009992, ENSXETP00000010749, h2az2, LOC100488825, ing2, actr6, kat5, msl2, vps72, actl6a, LOC100145162, ep400, msl3, ogfr, impa1-2, epc1, epc2, rab15-2, pus10, ENSXETP00000043168, cfdp1, arid4b, begain, kat7, ing3, meaf6, dmap1
Mixed, incl. NuA4 histone acetyltransferase complex, and Swr1 complex: znhit1, yeats4, ENSXETP00000009992, ENSXETP00000010749, h2az2, actr6, kat5, vps72, actl6a, LOC100145162, ep400, ogfr, impa1-2, epc1, epc2, rab15-2, pus10, ENSXETP00000043168, cfdp1, arid4b, begain, kat7, ing3, meaf6, dmap1
NuA4 histone acetyltransferase complex, and H3 histone acetyltransferase complex: yeats4, actl6a, ogfr, epc1, epc2, rab15-2, pus10, ENSXETP00000043168, arid4b, ing3, meaf6, dmap1
Histone H2A acetylation: yeats4, epc2, ing3, meaf6, dmap1
Histone exchange, and Kinesin-like: znhit1, h2az2, actr6, vps72, cfdp1
Enhancer of polycomb-like, and Histone H4-K12 acetylation: samd13, rgn, jade1, ING4, JADE2, ing5, brpf3, brpf1
Mixed, incl. Sin3-type complex, and Histone deacetylase domain: SUDS3, ing1, EMSY, PHF20, sin3a, mecp2, sinhcaf, phf13, tex30, ATRX, BRMS1, ncor1, morf4l1, hdac3, phf12, sin3b, sap30, sap130, LOC105947918, tbl1xr1, tbl1x, arid4a, KMT2E, sap30l, hdac8, brms1l, hdac7
Sin3-type complex, and SAP30 zinc-finger: SUDS3, ing1, EMSY, PHF20, sin3a, sinhcaf, BRMS1, morf4l1, phf12, sin3b, sap30, sap130, arid4a, sap30l, hdac8, brms1l
Mixed, incl. Sin3-type complex, and RBB1NT (NUC162) domain: SUDS3, ing1, PHF20, sin3b, arid4a, hdac8
SAP30 zinc-finger, and Sds3-like: sinhcaf, BRMS1, sap30, sap130, sap30l, brms1l
Mixed, incl. Set3 complex, and N-CoR, GPS2-interacting domain: ncor1, hdac3, tbl1xr1, tbl1x, KMT2E
Ino80 complex: ruvbl2, actr8, INO80C, ruvbl1, ino80e, MEGF11, tfpt, actr5, nfrkb, seh1l-2, mcrs1, INO80
Ino80 complex: ruvbl2, actr8, INO80C, ruvbl1, actr5
Eukaryotic translation initiation factor 2B complex, and PERK regulates gene expression: eif2b2, eif2b5, eif2b1, eif2s3, eif2b3, eif2s2
Mediator complex, and Transcription factor TFIIH holo complex: MED13L, gtf2e1.2, med29, plxna3, ndufa9-2, gtf2a1, med7, med12, ccnh, cdk8, med30, med10, gtf2f2, gtf2h1, med25, gtf2e2, gtf2e1, gtf2f1, med18, gtf2h3, med17, med19, MED15, med27, med22, med21, cdk19, med31, med26, med20, med11, cdk7, supt16h, plppr3, med16, med6, ercc2, med4, ccnc, gtf2a2, med14, qki, mnat1, gtf2h2, med24, gtf2a1l, med1, med23, PLPPR4, med8, ercc3, med13, gtf2b, gtf2h4
Mediator complex: MED13L, med29, ndufa9-2, med7, med12, cdk8, med30, med10, med25, med18, med17, med19, MED15, med27, med22, med21, cdk19, med31, med26, med20, med11, med16, med6, med4, ccnc, med14, med24, med1, med23, med8
Mediator complex: med29, ndufa9-2, med7, med30, med10, med25, med18, med17, med19, MED15, med27, med22, med21, med31, med26, med20, med11, med16, med6, med4, med14, med23, med8
Mediator complex: med29, med7, med10, med18, med17, med19, med27, med22, med21, med31, med26, med20, med11, med16, med6, med4, med14, med8
Core mediator complex, and Cardiac jelly development: med7, med10, med18, med17, med19, med22, med21, med31, med11, med6, med14, med8
Core mediator complex, and Cardiac jelly development: med7, med10, med17, med31, med6
Transcription factor TFIIH holo complex, and Transcription factor TFIIA complex: gtf2e1.2, plxna3, gtf2a1, ccnh, gtf2f2, gtf2h1, gtf2e2, gtf2e1, gtf2f1, gtf2h3, supt16h, ercc2, gtf2a2, mnat1, gtf2h2, gtf2a1l, ercc3, gtf2b, gtf2h4
Transcription factor TFIIH holo complex, and Transcription factor TFIIF complex: ccnh, gtf2f2, gtf2h1, gtf2e2, gtf2e1, gtf2f1, gtf2h3, ercc2, mnat1, gtf2h2, ercc3, gtf2b, gtf2h4
Transcription factor TFIIH holo complex: gtf2h1, gtf2h3, ercc2, gtf2h2, ercc3, gtf2h4
Basal transcription factors, and Negative cofactor 2 complex: taf13, taf5, tbpl2, drap1, tbp, BTAF1, TAF6, taf7, tbpl1, taf4, taf12, TAF2, taf1, taf8, taf5l, TAF3, TAF9, SPAG16, dr1, TAF4B, taf11
RNA polymerase II preinitiation complex assembly, and WD40 associated region in TFIID subunit, NTD2 domain: taf13, taf5, TAF6, taf7, taf4, taf12, TAF2, taf1, taf8, taf5l, TAF3, TAF9, SPAG16, TAF4B, taf11
RNA polymerase II preinitiation complex assembly: taf13, TAF6, taf7, taf4, taf12, TAF2, taf1, taf8, TAF9, taf11
SLIK (SAGA-like) complex, and RNA polymerase II preinitiation complex assembly: TAF6, taf12, taf1, TAF9, taf11
